# DNA replication - Candidatus Arthromitus sp. SFB-rat-Yit
KEGG pathway asb03030
Organism: Candidatus Arthromitus sp. SFB-rat-Yit (Prokaryotes > Bacteria > Clostridia > Neoarthromitus)
Genes are placed on KEGG's reference pathway by orthology. The organism may not use every step.
Class: Genetic Information Processing > Replication and repair

Genes
  RATSFB_1061: exonuclease [K02342; EC 2.7.7.7]
  dnaE (RATSFB_0083): DNA polymerase III DnaE [K02337; EC 2.7.7.7]
  polC (RATSFB_0608): DNA polymerase III PolC [K03763; EC 2.7.7.7]
  dnaX (RATSFB_0033): putative DNA polymerase III subunits gamma and tau [K02343; EC 2.7.7.7]
  holB (RATSFB_1251): DNA polymerase III subunit delta' [K02341; EC 2.7.7.7]
  holA (RATSFB_0803): DNA polymerase III subunit delta [K02340; EC 2.7.7.7]
  dnaN (RATSFB_0002): DNA polymerase III, beta subunit [K02338; EC 2.7.7.7]
  RATSFB_1319: putative DNA helicase [K02314; EC 5.6.2.3]
  dnaG (RATSFB_0441): DNA primase [K02316; EC 2.7.7.101]
  RATSFB_0059: single-strand binding protein family [K03111]
  ssb (RATSFB_1332): single-strand binding protein [K03111]
  rnhB (RATSFB_0570): ribonuclease HII [K03470; EC 3.1.26.4]
  ligA (RATSFB_0920): DNA ligase, NAD-dependent [K01972; EC 6.5.1.2]
